Phenylalanine metabolism - Melaminivora jejuensis
KEGG pathway mje00360
Organism: Melaminivora jejuensis (Prokaryotes > Bacteria > Betaproteobacteria > Melaminivora)
Genes are placed on KEGG's reference pathway by orthology. The organism may not use every step.
Class: Metabolism > Amino acid metabolism

[Phenylacetate degradation, phenylaxetate => acetyl-CoA/succinyl-CoA (module M00878, partly present)]
1) Phenylacetic acid => Phenylacetyl-CoA. ATP + Phenylacetic acid + CoA <=> AMP + Diphosphate + Phenylacetyl-CoA (R02539, EC 6.2.1.30). Catalysed by phenylacetate-CoA ligase: paaF (LVC68_01655).
2) Phenylacetyl-CoA => 2-(1,2-Epoxy-1,2-dihydrophenyl)acetyl-CoA. Phenylacetyl-CoA + Oxygen + NADPH + H+ <=> 2-(1,2-Epoxy-1,2-dihydrophenyl)acetyl-CoA + H2O + NADP+ (R09838, EC 1.14.13.149). Catalysed by ring-1,2-phenylacetyl-CoA epoxidase subunit PaaA: paaA (LVC68_01640); ring-1,2-phenylacetyl-CoA epoxidase subunit PaaB: paaB (LVC68_01635); ring-1,2-phenylacetyl-CoA epoxidase subunit PaaC: paaC (LVC68_01630); ring-1,2-phenylacetyl-CoA epoxidase subunit PaaD: paaJ (LVC68_01625); ring-1,2-phenylacetyl-CoA epoxidase subunit PaaE: paaK (LVC68_01620).
3) 2-(1,2-Epoxy-1,2-dihydrophenyl)acetyl-CoA <=> 2-Oxepin-2(3H)-ylideneacetyl-CoA (R09837, EC 5.3.3.18). Catalysed by 2-(1,2-epoxy-1,2-dihydrophenyl)acetyl-CoA isomerase: LVC68_00545, paaG (LVC68_01665), LVC68_00050.
4) 2-Oxepin-2(3H)-ylideneacetyl-CoA => 3-Oxo-5,6-dehydrosuberyl-CoA semialdehyde. Reaction R09836. No gene is listed for this step.
5) 3-Oxo-5,6-dehydrosuberyl-CoA semialdehyde => 3-Oxo-5,6-dehydrosuberyl-CoA. Reaction R09820. No gene is listed for this step.
6) 3-Oxo-5,6-dehydrosuberyl-CoA => 5-Carboxy-2-pentenoyl-CoA. 3-Oxo-5,6-dehydrosuberyl-CoA + CoA <=> 5-Carboxy-2-pentenoyl-CoA + Acetyl-CoA (R09839, EC 2.3.1.223). Catalysed by 2-(1,2-epoxy-1,2-dihydrophenyl)acetyl-CoA isomerase: LVC68_00545, paaG, LVC68_00050.
7) 5-Carboxy-2-pentenoyl-CoA => (3S)-3-Hydroxyadipyl-CoA. 5-Carboxy-2-pentenoyl-CoA + H2O <=> (3S)-3-Hydroxyadipyl-CoA (R06942, EC 4.2.1.17). Catalysed by enoyl-CoA hydratase: LVC68_03265.
8) (3S)-3-Hydroxyadipyl-CoA => 3-Oxoadipyl-CoA. (3S)-3-Hydroxyadipyl-CoA + NAD+ <=> 3-Oxoadipyl-CoA + NADH + H+ (R06941, EC 1.1.1.157). Catalysed by 3-hydroxybutyryl-CoA dehydrogenase: LVC68_02315.
9) 3-Oxoadipyl-CoA => Succinyl-CoA. Reaction R00829. No gene is listed for this step.

[Further reactions]
- trans-3-Hydroxycinnamate => trans-2,3-Dihydroxycinnamate. trans-3-Hydroxycinnamate + Oxygen + NADH + H+ <=> trans-2,3-Dihydroxycinnamate + H2O + NAD+ (R06787, EC 1.14.13.127). Catalysed by 3-(3-hydroxy-phenyl)propionate hydroxylase: LVC68_06375.
- 3-(3-Hydroxyphenyl)propanoic acid => 3-(2,3-Dihydroxyphenyl)propanoate. 3-(3-Hydroxyphenyl)propanoic acid + Oxygen + NADH + H+ <=> 3-(2,3-Dihydroxyphenyl)propanoate + H2O + NAD+ (R06786, EC 1.14.13.127). Catalysed by 3-(3-hydroxy-phenyl)propionate hydroxylase: LVC68_06375.
- Phenylacetyl-CoA => Phenylacetic acid. Phenylacetyl-CoA + H2O <=> Phenylacetic acid + CoA (R09840, EC 3.1.2.-). Catalysed by acyl-CoA thioesterase: paaI (LVC68_01660).
- Phenylpyruvate <=> L-Phenylalanine. L-Phenylalanine + 2-Oxoglutarate <=> Phenylpyruvate + L-Glutamate (R00694, EC 2.6.1.57, 2.6.1.9). Catalysed by histidinol-phosphate aminotransferase: LVC68_08640, hisC (LVC68_13335); aromatic-amino-acid transaminase: LVC68_10085.
- D-Phenylalanine => Phenylpyruvate. D-Phenylalanine + H2O + Quinone <=> Phenylpyruvate + Ammonia + Hydroquinone (R01374, EC 1.4.5.1). Catalysed by D-amino-acid dehydrogenase: LVC68_07965, LVC68_16145.
- Phenylpyruvate => 2-Hydroxyphenylacetate. Phenylpyruvate + Oxygen <=> 2-Hydroxyphenylacetate + CO2 (R01372, EC 1.13.11.27). Catalysed by 4-hydroxyphenylpyruvate dioxygenase: hppD (LVC68_14705).
- L-Phenylalanine => L-Tyrosine. Tetrahydrobiopterin + L-Phenylalanine + Oxygen <=> Dihydrobiopterin + L-Tyrosine + H2O (R01795, EC 1.14.16.1). Catalysed by phenylalanine-4-hydroxylase: phhA (LVC68_14715).
